Transport, extracellular in Ruminobacter amylophilus DSM 1361
Subsystem of EMBL GEMs Ruminobacter amylophilus DSM 1361, a genome-scale metabolic model of Ruminobacter amylophilus DSM 1361. It holds 30 reactions and 21 genes.
The model file names no subsystems; reactions are grouped by the subsystem or pathway that their identifiers have in BiGG, VMH, KEGG or MetaCyc, so a group may be only a fragment of its pathway.

- Acetaldehyde [extracellular space] <=> Acetaldehyde [cytosol]. Acetaldehyde reversible transport, spontaneous (no gene).
- L-Alanine [extracellular space] + Sodium [extracellular space] => L-Alanine [cytosol] + Sodium [cytosol]. Alanine-Sodium symporter, encoded by WP_093140289.1.
- D Arabinose [extracellular space] <=> D Arabinose [cytosol]. D arabinose reversible transport, no gene assigned.
- L-Aspartate [extracellular space] + 3 H+ [extracellular space] => L-Aspartate [cytosol] + 3 H+ [cytosol]. L-asparate transport via proton symport (3 H), encoded by WP_093142519.1.
- CO2 [extracellular space] <=> CO2 [cytosol]. CO2 transporter via diffusion, spontaneous (no gene).
- Carbon monoxide [cytosol] <=> Carbon monoxide [extracellular space]. CO transporter via diffusion, no gene assigned.
- Ethanolamine [extracellular space] <=> Ethanolamine [cytosol]. Ethanolamine transport via diffusion  extracellular, no gene assigned.
- Formate [extracellular space] <=> Formate [cytosol]. Formate transport via diffusion, encoded by WP_037318943.1.
- Fumarate [extracellular space] + 3 H+ [extracellular space] => Fumarate [cytosol] + 3 H+ [cytosol]. Fumarate transport via proton symport (3 H), encoded by WP_093142519.1.
- D-Glucose [extracellular space] + H+ [extracellular space] => D-Glucose [cytosol] + H+ [cytosol]. D-glucose transport in via proton symport, encoded by WP_093142488.1.
- Guanine [extracellular space] + H+ [extracellular space] => Guanine [cytosol] + H+ [cytosol]. Guanine reversible transport via proton symport, encoded by WP_093140805.1.
- H2O [extracellular space] <=> H2O [cytosol]. H2O transport via diffusion, encoded by WP_093142299.1 (can also be spontaneous).
- Hydrogen sulfide [extracellular space] <=> Hydrogen sulfide [cytosol]. H2St, spontaneous (no gene).
- H+ [extracellular space] + Hypoxanthine [extracellular space] => H+ [cytosol] + Hypoxanthine [cytosol]. Hypoxanthine reversible transport via proton symport, encoded by WP_093140805.1.
- 3 H+ [extracellular space] + L-Malate [extracellular space] => 3 H+ [cytosol] + L-Malate [cytosol]. Malate transport via proton symport (3 H), encoded by WP_093142519.1.
- ATP [cytosol] + H2O [cytosol] + Maltopentaose [extracellular space] => ADP [cytosol] + H+ [cytosol] + Maltopentaose [cytosol] + Phosphate [cytosol]. Maltopentaose transport via ABC system, encoded by WP_031578547.1 and WP_031578548.1 and WP_051621743.1 and WP_093140021.1 and WP_093141473.1.
- ATP [cytosol] + H2O [cytosol] + Maltotetraose [extracellular space] => ADP [cytosol] + H+ [cytosol] + Maltotetraose [cytosol] + Phosphate [cytosol]. Maltotetraose transport via ABC system (EC 3.6.3), encoded by WP_031578547.1 and WP_031578548.1 and WP_051621743.1 and WP_093140021.1 and WP_093141473.1.
- Sodium [cytosol] + H+ [extracellular space] => H+ [cytosol] + Sodium [extracellular space]. Sodium proton antiporter  HNA is 11, encoded by WP_093140341.1 or WP_093140747.1 or WP_093142717.1.
- 2 Sodium [cytosol] + 3 H+ [extracellular space] => 3 H+ [cytosol] + 2 Sodium [extracellular space]. Sodium proton antiporter (H:NA is 1.5), encoded by WP_093141356.1.
- Ammonium [extracellular space] <=> Ammonium [cytosol]. Ammonia reversible transport, encoded by WP_093140637.1 (can also be spontaneous).
- H+ [extracellular space] + NMN [extracellular space] => H+ [cytosol] + NMN [cytosol]. Nmntp, encoded by WP_051622005.1.
- O2 [extracellular space] <=> O2 [cytosol]. O2 transport  diffusion, spontaneous (no gene).
- H+ [extracellular space] + Phosphate [extracellular space] <=> H+ [cytosol] + Phosphate [cytosol]. Phosphate reversible transport via symport, encoded by WP_093140124.1 or WP_093141420.1.
- Ornithine [cytosol] + Putrescine [extracellular space] <=> Putrescine [cytosol] + Ornithine [extracellular space]. Putrescine/ornithine antiporter, no gene assigned.
- Sodium [extracellular space] + L-Serine [extracellular space] => Sodium [cytosol] + L-Serine [cytosol]. L-serine via sodium symport, encoded by WP_093141032.1.
- Spermidine [cytosol] + H+ [extracellular space] => H+ [cytosol] + Spermidine [extracellular space]. Spermidine transport out via proton antiport, encoded by WP_093141588.1.
- 3 H+ [extracellular space] + Succinate [extracellular space] => 3 H+ [cytosol] + Succinate [cytosol]. Succintate transport via proton symport (3 H), encoded by WP_093142519.1.
- Sodium [extracellular space] + L-Threonine [extracellular space] => Sodium [cytosol] + L-Threonine [cytosol]. L-threonine  via sodium symport, encoded by WP_093141032.1.
- Uracil [extracellular space] <=> Uracil [cytosol]. Uracil transport via facilated diffusion, no gene assigned.
- H+ [extracellular space] + Xanthosine [extracellular space] <=> H+ [cytosol] + Xanthosine [cytosol]. Xanthosine transport in via proton symport, no gene assigned.

Genes: WP_093140289.1, WP_093142519.1, WP_037318943.1, WP_093142488.1, WP_093140805.1, WP_093142299.1, WP_031578547.1, WP_031578548.1, WP_051621743.1, WP_093140021.1, WP_093141473.1, WP_093140341.1, WP_093140747.1, WP_093142717.1, WP_093141356.1, WP_093140637.1, WP_051622005.1, WP_093140124.1, WP_093141420.1, WP_093141032.1, WP_093141588.1